L-tryptophan degradation via kynurenine pathway in Brevibacterium siliguriense

Class: Amino-acid degradation. Proteins placed by automatic annotation (unreviewed entries).

Sub-pathway: L-kynurenine from L-tryptophan
Step 1 of 2: tryptophan 2,3-dioxygenase (EC 1.13.11.11). Genes: kynA (SAMN04489752_1086, A0A1H1PUJ0)
  L-tryptophan + O2 = N-formyl-L-kynurenine [RHEA:24536]
